Urate degradation in Nocardioides agri

Class: Purine metabolism. Proteins placed by automatic annotation (unreviewed entries).

Sub-pathway: (S)-allantoin from urate
Step 1 of 3: factor independent urate hydroxylase (EC 1.7.3.3). Genes: pucL (GON03_06900, A0A6L6XTD1)
  urate + O2 + H2O = 5-hydroxyisourate + H2O2 [RHEA:21368]
